One subsystem of ecModel_batch_improved (Yeast-Species-GEMs, ec_Tetrapisispora_blattae_GEM), a genome-scale metabolic model of Henningerozyma blattae: 3 reactions and 3 genes.

- ATP + H+ + sulphate → 5'-adenylyl sulfate + diphosphate in the cytoplasm. sulfate adenylyltransferase (EC 2.7.7.4), encoded by I2GZN6_TETBL.
- ATP + L-aspartate + 1.2237e-06 prot_I2H3G3 → 4-phospho-L-aspartate + ADP in the cytoplasm. aspartate kinase (No1), encoded by I2H3G3_TETBL.
- 4-phospho-L-aspartate + H+ + NADPH → L-aspartate 4-semialdehyde + NADP(+) + phosphate in the cytoplasm. aspartate-semialdehyde dehydrogenase (EC 1.2.1.11), encoded by I2H7Q6_TETBL.

Genes: I2H7Q6_TETBL, I2GZN6_TETBL, I2H3G3_TETBL

Subsystem: Monobactam biosynthesis